EMBL GEMs Erwinia iniecta B120: Exchange and demand reactions
Organism: Erwinia iniecta B120
304 reactions.

Boundary reactions, extracellular space, both ways: (R)-Propane-1,2-diol; (S)-Propane-1,2-diol; D-Glucose; H2O; 1,4-alpha-D-glucan; 2',3'-Cyclic AMP; 2',3'-Cyclic CMP; 2',3'-Cyclic GMP; 2',3'-Cyclic UMP; H+; 2 Hydroxymethyl phenol; 2-Phosphoglycolate; 3,4-Dihydroxybenzoate; 3,4-Dihydroxyphenylacetaldehyde; L-Leucine; 3'-AMP; 3'-cmp; 3'-GMP; 3-Hydroxypropanoate; L-alanine-D-glutamate-meso-2,6-diaminoheptanedioate; 3'-UMP; 4-Hydroxybenzoate; 4-Hydroxyphenylacetaldehyde; L-Alanine; 4-Hydroxy-L-threonine; Chloride; L-alanine-D-glutamate-meso-2,6-diaminoheptanedioate-D-alanine; 5-Dehydro-D-gluconate; L-Arabinose; 4-Aminobutanoate; Acetoacetate; Acetaldehyde; N-Acetyl-D-galactosamine 1-phosphate; N-Acetyl-D-glucosamine 1-phosphate; N-Acetyl-D-glucosamine; Acetate; Choline; N-Acetylmuramate; 4-Amino-4-deoxy-L-arabinose modified core oligosaccharide lipid A; Phosphate; O-Acetyl-L-serine; Adenosine; Inosine; Ammonium; Adenine; Agmatine; 2-Oxoglutarate; L-Malate; D-Alanyl-D-alanine; L-Asparagine; L-Cysteine; D-Alanine; L-Glutamine; Glycine; L-Serine; L-Threonine; L-Arginine; Allantoin; AMP; Cys-Gly; Maltose; Maltotriose; N-Acetyl-D-glucosamine(anhydrous)N-Acetylmuramic acid; D Arabinose; Fe3+; Arbutin; L-Lysine; Ornithine; L-Aspartate; L-Phenylalanine; Arsenite; Arsenate; Potassium; L-Proline; Beta-Alanine; Cellobiose; Methanol; Alpha Methyl D glucoside; Beta Methylglucoside; R R 2 3 Butanediol; Butanesulfonate; Butyrate (n-C4:0); Benzoate; Calcium; 1,5-Diaminopentane; N,N'-diacetylchitobiose; Citrate; Magnesium; Mn2+; Co2+; Zinc; Succinate; Formate; Cold adapted KDO(2)-lipid (A); Oxalate; CMP; CO2; Core oligosaccharide lipid A; Core oligosaccharide lipid A diphosphate; L-Carnitine; Cytosine; Cu2+; Cu+; Hydrogen cyanide; O2; D-Cysteine; L-Glutamate; Cytidine; Deoxyadenosine; Deoxyinosine; DAMP; Decanoate (n-C10:0); DCMP; Deoxycytidine; Dodecanoate (n-C12:0); 2-Dehydro-3-deoxy-D-gluconate; DGMP; Deoxyguanosine; Dihydroxyacetone; DIMP; D-Lactate; Dimethyl sulfide; Dimethyl sulfoxide; Dopamine; Deoxyribose; D-Serine; DTMP; DUMP; Deoxyuridine; 1-deoxy-D-xylulose; (enterobacterial common antigen)x4 core oligosaccharide lipid A; Phosphoethanolamine KDO(2)-lipid (A); D-Galacturonate; Hexadecanoate (n-C16:0); Hexadecenoate (n-C16:1); Octadecanoate (n-C18:0); Octadecenoate (n-C18:1); Tetradecanoate (n-C14:0); Ethanolamine; Ethanesulfonate; Ethanol; H2; D-Fructose 6-phosphate; Formaldehyde; Fe2+; Enterochelin; Fe-enterobactin; Ferroxamine; Ferroxamine minus Fe(3); Formamide.
Boundary reactions, extracellular space, both ways: D-Fructose; D-Fructuronate; L-Fucose; Fumarate; D-Glucose 1-phosphate; Sn-Glycero-3-phosphocholine; Sn-Glycero-3-phosphoethanolamine; Glycerophosphoglycerol; Sn-Glycero-3-phospho-1-inositol; Glycerophosphoserine; Alpha-D-Galactose 1-phosphate; D-Galactose; Beta D-Galactose; L-Galactonate; D-Galactonate; D-Galactarate; Galactitol; D-Glucosamine 6-phosphate; GDP; Reduced glutathione; D-Gluconate; D-Glucarate; D-Glucuronate 1-phosphate; D-Glucuronate; Glycerol 3-phosphate; D-Glyceraldehyde; Glycine betaine; Glycerol 2-phosphate; (R)-Glycerate; Glycolate; Glycerol; GMP; Guanosine; Hydrogen peroxide; GTP; Guanine; Hydrogen sulfide; 3-hydroxycinnamic acid; L-Histidine; L-Homoserine; 4-Hydroxyphenylacetate; 3-(3-hydroxy-phenyl)propionate; Hydroquinone; Hypoxanthine; Hexanoate (n-C6:0); Taurine; Isocitrate; L-Idonate; L-Isoleucine; IMP; Indole; Myo-Inositol; Isethionic acid; KDO(2)-lipid IV(A); Lactose; L-alanine-D-glutamate; L-alanine-L-glutamate; KDO(2)-lipid (A); Hepta-acylated core oligosaccharide lipid A (E. coli); Hepta-acylated KDO(2)-lipid (A); Lipoate; L-Lactate; L-Lyxose; D-Malate; Maltohexaose; Maltopentaose; Maltotetraose; 2(alpha-D-Mannosyl)-D-glycerate; Melibiose; L-Methionine; S-Methyl-L-methionine; D-Mannitol; Molybdate; Methanesulfonate; Nitrous oxide; Nicotinate; NMN; Nitrite; UMP; N Ribosylnicotinamide C11H15N2O5; Nitrate; Nitric oxide; Uridine; Oxaloacetate; Octanoate (n-C8:0); Orotate; Phenylacetaldehyde; Phenylacetic acid; (R)-Pantothenate; Propanal; Propionate (n-C3:0); Phenylpropanoate; Phosphonate; L-Prolinylglycine; O-Phospho-L-serine; Putrescine; Pyridoxine; Pyridoxal; Pyruvate; Quinate; UDPglucose; Sulfate; L-Tryptophan; L-Tyrosine; L-Valine; Alpha-D-Ribose 5-phosphate; Raffinose; Ribitol; Spermidine; Thiocyanate; UDPgalactose; Urea; D-Ribose; L-Rhamnose; Salmochelin-S4-Fe-III; Salmochelin-S4; Salicin; D-Sorbitol; Shikimate; Sulfite; Sulfur; Sucrose; Sulfoacetate; D-tartrate; L-tartrate; Tetrathionate; Thiamin; Thymidine; L-Threonine O-3-phosphate; Trimethylamine; Trimethylamine N-oxide; Toluene; Trehalose; Thiosulfate; Tetradecenoate (n-C14:1); Tyramine; Phosphotyrosine; UDP-N-acetyl-D-glucosamine; UDP-N-acetyl-D-galactosamine; UDP-D-glucuronate; Uracil; Xanthine; Xanthosine 5'-phosphate; Xanthosine; D-Xylose; L-Xylulose.
Boundary reactions, cytosol, leaves the system: 2-Octaprenyl-6-hydroxyphenol; 4-Hydroxy-benzyl alcohol; 5'-deoxyribose; Bis-molybdopterin guanine dinucleotide; Heme O; Lipoate (protein bound); (2R,4S)-2-methyl-2,3,3,4-tetrahydroxytetrahydrofuran; Siroheme.